Protoporphyrin-IX biosynthesis in Saltatorellus ferox

Class: Porphyrin-containing compound metabolism. Proteins placed by automatic annotation (unreviewed entries).

Sub-pathway: 5-aminolevulinate from L-glutamyl-tRNA(Glu)
Step 1 of 2: glutamyl-tRNA reductase (EC 1.2.1.70). Genes: hemA (Poly30_54910, A0A518F0R2)
  (S)-4-amino-5-oxopentanoate + tRNA(Glu) + NADP(+) = L-glutamyl-tRNA(Glu) + NADPH + H(+) [RHEA:12344]
Step 2 of 2: glutamate-1-semialdehyde 2,1-aminomutase (EC 5.4.3.8). Genes: hemL (Poly30_55250, A0A518F0W9)
  (S)-4-amino-5-oxopentanoate = 5-aminolevulinate [RHEA:14265]

Sub-pathway: coproporphyrinogen-III from 5-aminolevulinate
Step 1 of 4: porphobilinogen synthase (EC 4.2.1.24). Genes: hemB (Poly30_53710, A0A518F0F5)
  2 5-aminolevulinate = porphobilinogen + 2 H2O + H(+) [RHEA:24064]
Step 4 of 4: uroporphyrinogen decarboxylase (EC 4.1.1.37). Genes: hemE (Poly30_54870, A0A518F0R0)
  uroporphyrinogen III + 4 H(+) = coproporphyrinogen III + 4 CO2 [RHEA:19865]

Sub-pathway: protoporphyrinogen-IX from coproporphyrinogen-III (AdoMet route)
Step 1 of 1: coproporphyrinogen dehydrogenase (EC 1.3.98.3). Genes: hemN_1 (Poly30_54880, A0A518F0Q6)
  coproporphyrinogen III + 2 S-adenosyl-L-methionine = protoporphyrinogen IX + 2 5'-deoxyadenosine + 2 L-methionine + 2 CO2 [RHEA:15425]
